EMBL GEMs Erwinia toletana DAPP PG 735: Methylglyoxal Metabolism
Organism: Erwinia toletana DAPP PG 735
5 reactions and 11 genes.
The model file names no subsystems; reactions are grouped by the subsystem or pathway that their identifiers have in BiGG, VMH, KEGG or MetaCyc, so a group may be only a fragment of its pathway.

1. Methylglyoxal synthase, EC 4.2.3.3
   Dihydroxyacetone phosphate -> Methylglyoxal + Phosphate  (cytosol)
   Genes: WP_017801793.1 or WP_017802507.1 (can also be spontaneous)

2. Aldose reductase (methylglyoxal), EC 1.1.1.-
   H+ + Methylglyoxal + NADPH -> Acetol + NADP+  (cytosol)
   Genes: WP_017799837.1 or WP_017800607.1 or WP_017801216.1 or WP_017803312.1 or WP_026111719.1

3. D-Lactaldehyde:NAD+ 1-oxidoreductase, EC 1.1.1.79
   H+ + Methylglyoxal + NADH -> D-Lactaldehyde + NAD+  (cytosol)
   Genes: WP_017801790.1

4. Lactoylglutathione lyase, EC 4.4.1.5
   Reduced glutathione + Methylglyoxal -> (R)-S-Lactoylglutathione  (cytosol)
   Genes: WP_017802184.1

5. Hydroxyacylglutathione hydrolase, EC 3.1.2.6
   H2O + (R)-S-Lactoylglutathione -> Reduced glutathione + H+ + D-Lactate  (cytosol)
   Genes: WP_017800621.1 or WP_017802477.1